Pathway: Folate biosynthesis - Polynucleobacter corsicus
KEGG pathway pcos00790
Organism: Polynucleobacter corsicus (Prokaryotes > Bacteria > Betaproteobacteria > Polynucleobacter)
Projected from a reference pathway through KEGG orthologs, so not all of it need apply to this organism.
Class: Metabolism > Metabolism of cofactors and vitamins

## Tetrahydrofolate biosynthesis, GTP => THF (module M00126, complete in this genome)
1) GTP => Formamidopyrimidine nucleoside triphosphate. GTP + H2O <=> Formamidopyrimidine nucleoside triphosphate (R00428, EC 3.5.4.16). Catalysed by GTP cyclohydrolase IA: C2747_01575, C2747_03045; GTP cyclohydrolase IB: C2747_08630.
2) Formamidopyrimidine nucleoside triphosphate => 2,5-Diaminopyrimidine nucleoside triphosphate. Formamidopyrimidine nucleoside triphosphate + H2O <=> 2,5-Diaminopyrimidine nucleoside triphosphate + Formate (R05046, EC 3.5.4.16). Catalysed by GTP cyclohydrolase IA: C2747_01575, C2747_03045; GTP cyclohydrolase IB: C2747_08630.
3) 2,5-Diaminopyrimidine nucleoside triphosphate <=> 2,5-Diamino-6-(5'-triphosphoryl-3',4'-trihydroxy-2'-oxopentyl)-amino-4-oxopyrimidine (R05048, EC 3.5.4.16). Catalysed by GTP cyclohydrolase IA: C2747_01575, C2747_03045; GTP cyclohydrolase IB: C2747_08630.
4) 2,5-Diamino-6-(5'-triphosphoryl-3',4'-trihydroxy-2'-oxopentyl)-amino-4-oxopyrimidine => 7,8-Dihydroneopterin 3'-triphosphate. 7,8-Dihydroneopterin 3'-triphosphate + H2O <=> 2,5-Diamino-6-(5'-triphosphoryl-3',4'-trihydroxy-2'-oxopentyl)-amino-4-oxopyrimidine (R04639, EC 3.5.4.16). Catalysed by GTP cyclohydrolase IA: C2747_01575, C2747_03045; GTP cyclohydrolase IB: C2747_08630.
5) 7,8-Dihydroneopterin 3'-triphosphate => Dihydroneopterin phosphate. 7,8-Dihydroneopterin 3'-triphosphate + H2O <=> Dihydroneopterin phosphate + Diphosphate (R04638, EC 3.6.1.67). Catalysed by dihydroneopterin triphosphate diphosphatase: nudB (C2747_09460).
6) Dihydroneopterin phosphate => 7,8-Dihydroneopterin. Reaction R04621. No gene is listed for this step.
Alternative to steps 5-6: 7,8-Dihydroneopterin 3'-triphosphate => 7,8-Dihydroneopterin. 7,8-Dihydroneopterin 3'-triphosphate + 3 H2O <=> 7,8-Dihydroneopterin + 3 Orthophosphate (R04620, EC 3.1.3.1). Catalysed by alkaline phosphatase: C2747_04425.
7) 7,8-Dihydroneopterin => 6-(Hydroxymethyl)-7,8-dihydropterin. 7,8-Dihydroneopterin <=> Glycolaldehyde + 6-(Hydroxymethyl)-7,8-dihydropterin (R03504, EC 4.1.2.25). Catalysed by 7,8-dihydroneopterin aldolase/epimerase/oxygenase: C2747_09985.
8) 6-(Hydroxymethyl)-7,8-dihydropterin => 6-Hydroxymethyl-7,8-dihydropterin diphosphate. ATP + 6-(Hydroxymethyl)-7,8-dihydropterin <=> AMP + 6-Hydroxymethyl-7,8-dihydropterin diphosphate (R03503, EC 2.7.6.3). Catalysed by 2-amino-4-hydroxy-6-hydroxymethyldihydropteridine diphosphokinase: folK (C2747_08905).
9) From the product of step 7: 6-(Hydroxymethyl)-7,8-dihydropterin => Dihydropteroate. 6-(Hydroxymethyl)-7,8-dihydropterin + 4-Aminobenzoate <=> Dihydropteroate + H2O (R03066, EC 2.5.1.15). Catalysed by dihydropteroate synthase: folP (C2747_04360).
10) From the product of step 8: 6-Hydroxymethyl-7,8-dihydropterin diphosphate => Dihydropteroate. 6-Hydroxymethyl-7,8-dihydropterin diphosphate + 4-Aminobenzoate <=> Diphosphate + Dihydropteroate (R03067, EC 2.5.1.15). Catalysed by dihydropteroate synthase: folP.
11) Dihydropteroate => Dihydrofolate. ATP + Dihydropteroate + L-Glutamate <=> ADP + Orthophosphate + Dihydrofolate (R02237, EC 6.3.2.12, 6.3.2.17). Catalysed by dihydrofolate synthase / folylpolyglutamate synthase: folC (C2747_05730).
12) Dihydrofolate <=> Tetrahydrofolate. Tetrahydrofolate + NAD+ <=> Dihydrofolate + NADH + H+ (R00936, EC 1.5.1.3). Catalysed by dihydrofolate reductase: C2747_07840. Alternatively: Tetrahydrofolate + NADP+ <=> Dihydrofolate + NADPH + H+ (R00939, EC 1.5.1.3). Catalysed by dihydrofolate reductase: C2747_07840.

## PreQ1 biosynthesis, GTP => 7-Aminomethyl-7-deazaguanine (module M00988, complete in this genome)
1) GTP => Formamidopyrimidine nucleoside triphosphate. Reaction R00428 (C2747_01575, C2747_03045, C2747_08630), as in step 1 of module M00126.
2) Formamidopyrimidine nucleoside triphosphate => 2,5-Diaminopyrimidine nucleoside triphosphate. Reaction R05046 (C2747_01575, C2747_03045, C2747_08630), as in step 2 of module M00126.
3) 2,5-Diaminopyrimidine nucleoside triphosphate => 2,5-Diamino-6-(5'-triphosphoryl-3',4'-trihydroxy-2'-oxopentyl)-amino-4-oxopyrimidine. Reaction R05048 (C2747_01575, C2747_03045, C2747_08630), as in step 3 of module M00126.
4) 2,5-Diamino-6-(5'-triphosphoryl-3',4'-trihydroxy-2'-oxopentyl)-amino-4-oxopyrimidine => 7,8-Dihydroneopterin 3'-triphosphate. Reaction R04639 (C2747_01575, C2747_03045, C2747_08630), as in step 4 of module M00126.
5) 7,8-Dihydroneopterin 3'-triphosphate => 6-Carboxy-5,6,7,8-tetrahydropterin. 7,8-Dihydroneopterin 3'-triphosphate + H2O <=> 6-Carboxy-5,6,7,8-tetrahydropterin + Acetaldehyde + Triphosphate (R09959, EC 4.1.2.50). Catalysed by 6-pyruvoyltetrahydropterin/6-carboxytetrahydropterin synthase: queD (C2747_07015).
6) 6-Carboxy-5,6,7,8-tetrahydropterin => 7-Carboxy-7-carbaguanine. 6-Carboxy-5,6,7,8-tetrahydropterin <=> 7-Carboxy-7-carbaguanine + Ammonia (R10002, EC 4.3.99.3). Catalysed by 7-carboxy-7-deazaguanine synthase: queE (C2747_07020).
7) 7-Carboxy-7-carbaguanine => 7-Cyano-7-carbaguanine. 2 ATP + Ammonia + 7-Carboxy-7-carbaguanine <=> 2 AMP + 2 Diphosphate + 7-Cyano-7-carbaguanine (R09978, EC 6.3.4.20). Catalysed by 7-cyano-7-deazaguanine synthase: queC (C2747_01405).
8) 7-Cyano-7-carbaguanine => 7-Aminomethyl-7-carbaguanine. 7-Aminomethyl-7-carbaguanine + 2 NADP+ <=> 7-Cyano-7-carbaguanine + 2 NADPH + 2 H+ (R07605, EC 1.7.1.13). Catalysed by 7-cyano-7-deazaguanine reductase: queF (C2747_09515).

## Molybdenum cofactor biosynthesis, GTP => molybdenum cofactor (module M00880, complete in this genome)
1) GTP => (8S)-3',8-Cyclo-7,8-dihydroguanosine 5'-triphosphate. GTP + S-Adenosyl-L-methionine + Reduced acceptor <=> (8S)-3',8-Cyclo-7,8-dihydroguanosine 5'-triphosphate + 5'-Deoxyadenosine + L-Methionine + Acceptor (R09394, EC 4.1.99.22). Catalysed by GTP 3',8-cyclase: moaA (C2747_07800).
2) (8S)-3',8-Cyclo-7,8-dihydroguanosine 5'-triphosphate => Precursor Z. (8S)-3',8-Cyclo-7,8-dihydroguanosine 5'-triphosphate + H2O <=> Precursor Z + Diphosphate (R11372, EC 4.6.1.17). Catalysed by cyclic pyranopterin monophosphate synthase: moaC (C2747_09180).
3) Precursor Z => Molybdopterin. Precursor Z + 2 Thiocarboxy-[sulfur-carrier protein] <=> Molybdopterin + 2 Sulfur-carrier protein (R09395, EC 2.8.1.12). Catalysed by molybdopterin synthase catalytic subunit: moaE (C2747_07530).
4) Molybdopterin => Adenylated molybdopterin. ATP + Molybdopterin <=> Diphosphate + Adenylated molybdopterin (R09726, EC 2.7.7.75). Catalysed by molybdopterin adenylyltransferase: mog (C2747_07860).
5) Adenylated molybdopterin => Molybdoenzyme molybdenum cofactor. Adenylated molybdopterin + Molybdate <=> Molybdoenzyme molybdenum cofactor + AMP + H2O (R09735, EC 2.10.1.1). Catalysed by molybdopterin molybdotransferase: C2747_07540, C2747_07810.

## Further reactions
GTP => 2,5-Diamino-6-(5-phospho-D-ribosylamino)pyrimidin-4(3H)-one. GTP + 4 H2O <=> Formate + 2,5-Diamino-6-(5-phospho-D-ribosylamino)pyrimidin-4(3H)-one + 2 Orthophosphate (R00425, EC 3.5.4.25). Catalysed by 3,4-dihydroxy 2-butanone 4-phosphate synthase / GTP cyclohydrolase II: ribB (C2747_01370).
7,8-Dihydroneopterin 3'-triphosphate => 6-Pyruvoyltetrahydropterin. 7,8-Dihydroneopterin 3'-triphosphate <=> 6-Pyruvoyltetrahydropterin + Triphosphate (R04286, EC 4.2.3.12). Catalysed by 6-pyruvoyltetrahydropterin/6-carboxytetrahydropterin synthase: queD.
7,8-Dihydroneopterin => 7,8-Dihydroxanthopterin. 7,8-Dihydroneopterin + Oxygen <=> 7,8-Dihydroxanthopterin + Formate + Glycolaldehyde (R11037, EC 1.13.11.81). Catalysed by 7,8-dihydroneopterin aldolase/epimerase/oxygenase: C2747_09985.
7,8-Dihydroneopterin <=> 7,8-Dihydromonapterin (R11073, EC 5.1.99.8). Catalysed by 7,8-dihydroneopterin aldolase/epimerase/oxygenase: C2747_09985.
Dihydrofolate <=> Folate. Dihydrofolate + NAD+ <=> Folate + NADH + H+ (R02235, EC 1.5.1.3). Catalysed by dihydrofolate reductase: C2747_07840.
Folate => Tetrahydrofolate. Tetrahydrofolate + 2 NAD+ <=> Folate + 2 NADH + 2 H+ (R00937, EC 1.5.1.3). Catalysed by dihydrofolate reductase: C2747_07840.
Tetrahydrofolate <=> THF-L-glutamate. ATP + Tetrahydrofolate + L-Glutamate <=> ADP + Orthophosphate + THF-L-glutamate (R00942, EC 6.3.2.17). Catalysed by dihydrofolate synthase / folylpolyglutamate synthase: folC.
Folate => Tetrahydrofolate. Tetrahydrofolate + 2 NADP+ <=> Folate + 2 NADPH + 2 H+ (R00940, EC 1.5.1.3). Catalysed by dihydrofolate reductase: C2747_07840.
Dihydrofolate <=> Folate. Dihydrofolate + NADP+ <=> Folate + NADPH + H+ (R02236, EC 1.5.1.3). Catalysed by dihydrofolate reductase: C2747_07840.
4a-Hydroxytetrahydrobiopterin => Dihydrobiopterin. 4a-Hydroxytetrahydrobiopterin <=> Dihydrobiopterin + H2O (R04734, EC 4.2.1.96). Catalysed by 4a-hydroxytetrahydrobiopterin dehydratase: C2747_02035.
7,8-Dihydrobiopterin => Tetrahydrobiopterin. Tetrahydrobiopterin + NADP+ <=> 7,8-Dihydrobiopterin + NADPH + H+ (R11765, EC 1.5.1.3). Catalysed by dihydrofolate reductase: C2747_07840.
Molybdoenzyme molybdenum cofactor => Guanylyl molybdenum cofactor. Molybdoenzyme molybdenum cofactor + GTP <=> Guanylyl molybdenum cofactor + Diphosphate (R11581, EC 2.7.7.77). Catalysed by molybdenum cofactor guanylyltransferase: mobA (C2747_07805).
Chorismate => 4-Amino-4-deoxychorismate. Chorismate + L-Glutamine <=> 4-Amino-4-deoxychorismate + L-Glutamate (R01716, EC 2.6.1.85). Catalysed by para-aminobenzoate synthetase / 4-amino-4-deoxychorismate lyase: C2747_05890.
4-Amino-4-deoxychorismate => 4-Aminobenzoate. 4-Amino-4-deoxychorismate <=> 4-Aminobenzoate + Pyruvate (R05553, EC 4.1.3.38). Catalysed by para-aminobenzoate synthetase / 4-amino-4-deoxychorismate lyase: C2747_05890.
THF-polyglutamate <=> THF-polyglutamate. ATP + THF-polyglutamate(n) + L-Glutamate <=> ADP + Orthophosphate + THF-polyglutamate(n+1) (R04241, EC 6.3.2.17). Catalysed by dihydrofolate synthase / folylpolyglutamate synthase: folC.

## Modules complete in this genome
Tetrahydrofolate biosynthesis, GTP => THF (M00126)
Molybdenum cofactor biosynthesis, GTP => molybdenum cofactor (M00880)
PreQ1 biosynthesis, GTP => 7-Aminomethyl-7-deazaguanine (M00988)
